Somatic sex determination
Organism: Gallus gallus. WikiPathways WP4814.
This pathway was inferred from Homo sapiens pathway WP4814.gpml (WP4814_r136147) with a 96.0% conversion rate.
Classified as: Leydig cell; disorder of sexual development; signaling pathway

This pathway describes the sex determination in a fetus. 
For the male development the SRY gene plays an important role, leading to the SOX9 expression which will then stimulate AMH expression and testis development.
In adults DMRT1 and SOX9 inhibit the FOXL2 gene, maintaining the male sex determination. 
For the female development the WNT4 and RSPO1 signaling pathways lead to beta-catenin accumulation which inhibits SOX9 and the development of ovaries.
In adults, Foxl2 repress Sox9 expression to maintain ovarian identity.

Interactions:
- Genital ridge leads to Ovary
- Genital ridge leads to Testis
- (ZFPM2, WT1, GATA4) stimulates SRY
- SRY stimulates DHH
- SRY stimulates SOX8 (stimulated by NR5A1)
- DHH stimulates Leydig cell
- Leydig cell stimulates NR5A1
- NR5A1 stimulates [Steroidigenesis]
- (WNT4, RSPO1) stimulates CTNNB1
- CTNNB1 inhibits SOX9 (stimulated by NR5A1; PMID 27378692)
- (FGF9, PTGDS) stimulates (SOX9, SOX8)
- SOX9 stimulates AMH (stimulated by SOX8, WT1, GATA4, NR5A1)
- DMRT1 inhibits FOXL2
- FOXL2 inhibits SOX9
- SOX9 inhibits FOXL2

Genes and proteins (15): ZFPM2, DHH, CTNNB1, FOXL2, SOX9, AMH, WNT4, GATA4, NR5A1, RSPO1, WT1, SOX8, FGF9, DMRT1, PTGDS

Linked pathways: Steroidigenesis
Diagram labels: XX gonad; XY gonad
References:
- Bashamboo A et al. (2016) A recurrent p.Arg92Trp variant in steroidogenic factor-1 (NR5A1) can act as a molecular switch in human sex development. Hum Mol Genet. PMID 27378692
- Bashamboo A et al. (2016) Mechanism of Sex Determination in Humans: Insights from Disorders of Sex Development. Sex Dev. PMID 27915330